Organism: Mycolicibacterium grossiae. Proteins placed by automatic annotation (unreviewed entries).

Member: enoyl-[acyl-carrier-protein] reductase (NADH) (EC 1.3.1.9). Genes: BEL07_19230 (A0A1E8Q0T1)
  a 2,3-saturated acyl-CoA + NAD(+) = a (2E)-enoyl-CoA + NADH + H(+) [RHEA:18177]
  a 2,3-saturated acyl-[ACP] + NAD(+) = a (2E)-enoyl-[ACP] + NADH + H(+) [RHEA:10240]
Other members. Genes: BEL07_26600 (A0A1E8PX10), BEL07_16980 (A0A1E8Q1W8), BEL07_16975 (A0A1E8Q2R3), BEL07_01220 (A0A1E8QB31), BEL07_00550 (A0A1E8QCC6)

Pathway: mycolic acid biosynthesis (lipid metabolism) in Mycolicibacterium grossiae.
